Pathway: Taurine and hypotaurine metabolism - Crinalium epipsammum
KEGG pathway cep00430
Organism: Crinalium epipsammum (Prokaryotes > Bacteria > Cyanobacteriota > Crinalium)
Derived from the reference map by orthology, which does not show that the pathway is active here.
Class: Metabolism > Metabolism of other amino acids

Reactions:
* Taurine => 5-L-Glutamyl-taurine. (5-L-Glutamyl)-peptide + Taurine <=> Peptide + 5-L-Glutamyl-taurine (R01687, EC 2.3.2.2). Catalysed by gamma-glutamyltranspeptidase / glutathione hydrolase: Cri9333_0980, Cri9333_0140, Cri9333_0240.
* L-Alanine <=> Pyruvate. L-Alanine + NAD+ + H2O <=> Pyruvate + Ammonia + NADH + H+ (R00396, EC 1.4.1.1). Catalysed by alanine dehydrogenase: Cri9333_4092.
